Organism: Cenchrus purpureus
Source: MapMan bin assignment (PLAZA 5.0)

Genes assigned to this bin (7):
GWHGAORA014828, GWHGAORA015656, GWHGAORA017658, GWHGAORA022847, GWHGAORA053898, GWHGAORA057907, GWHGAORA061776

MapMan bin: Photosynthesis > photophosphorylation > chlororespiration > NADH dehydrogenase-like (NDH) complex > assembly and maintenance > Cpn60 chaperonin heterodimer > subunit beta
Identifier: 1.1.8.1.6.2.2
Parent bin: Photosynthesis > photophosphorylation > chlororespiration > NADH dehydrogenase-like (NDH) complex > assembly and maintenance > Cpn60 chaperonin heterodimer
